Phytoene biosynthesis in Lentzea xinjiangensis

Class: Carotenoid biosynthesis. Proteins placed by automatic annotation (unreviewed entries).

Other members. Genes: SAMN05216188_106204 (A0A1H9JXY9)
